Pathway: Ribosome biogenesis in eukaryotes - Nocardia sp. CS682
KEGG pathway noz03008
Organism: Nocardia sp. CS682 (Prokaryotes > Bacteria > Actinomycetota > Nocardia)
Projected from a reference pathway through KEGG orthologs, so not all of it need apply to this organism.
Class: Genetic Information Processing > Translation

[Genes]
- DMB37_10380: ribonuclease III [K03685; EC 3.1.26.3]
- DMB37_15080: ribonuclease III [K03685; EC 3.1.26.3]
- DMB37_28800: oligoribonuclease [K13288; EC 3.1.-.-]
